# Nutrient uptake > metal homeostasis

Organism: Davidia involucrata
Source: MapMan bin assignment (PLAZA 5.0)

Nutrient uptake > metal homeostasis > reduction-based strategy uptake (8):
Dinv24541, Dinv24542, Dinv24548, Dinv28393, Dinv30977, Dinv32505, Dinv38538, Dinv43844

Nutrient uptake > metal homeostasis > iron (62):
- Dinv00922
- Dinv02054
- Dinv03968
- Dinv06119
- Dinv08189
- Dinv09356
- Dinv09479
- Dinv09593
- Dinv09659
- Dinv10159
- Dinv10266
- Dinv10589
- Dinv10910
- Dinv11716
- Dinv12050
- Dinv12145
- Dinv13446
- Dinv14131
- Dinv15190
- Dinv15696
- Dinv15761
- Dinv16045
- Dinv16219
- Dinv16876
- Dinv17846
- Dinv18072
- Dinv18538
- Dinv18924
- Dinv19609
- Dinv19946
- Dinv21775
- Dinv22312
- Dinv23075
- Dinv23882
- Dinv24445
- Dinv25280
- Dinv25647
- Dinv26370
- Dinv26986
- Dinv26987
- Dinv27037
- Dinv27229
- Dinv28683
- Dinv29237
- Dinv30894
- Dinv30895
- Dinv31896
- Dinv33323
- Dinv33630
- Dinv35366
- Dinv36262
- Dinv36999
- Dinv38692
- Dinv39558
- Dinv40090
- Dinv41887
- Dinv41912
- Dinv42735
- Dinv43328
- Dinv43366
- Dinv43752
- Dinv44296

Nutrient uptake > metal homeostasis > copper (16):
Dinv06781, Dinv42402, Dinv38341, Dinv43013, Dinv27204, Dinv04954, Dinv37106, Dinv44443, Dinv34307, Dinv17069, Dinv12050, Dinv02280, Dinv20802, Dinv43084, Dinv09479, Dinv27146

Identifier: 25.4
Parent bin: Nutrient uptake
Child terms with annotated genes: Nutrient uptake > metal homeostasis > reduction-based strategy uptake (8); Nutrient uptake > metal homeostasis > iron (62); Nutrient uptake > metal homeostasis > copper (16)
